Multi-process regulation > Rop-GTPase regulatory system > RopGEF guanine nucleotide exchange factor activities > exchange factor (PRONE)
Allium sativum, MapMan bin assignment (PLAZA 5.0)

Identifier: 27.4.3.1
Parent bin: Multi-process regulation > Rop-GTPase regulatory system > RopGEF guanine nucleotide exchange factor activities

Genes assigned to this bin (6):
Asa7G03116 Asa2G05778 Asa5G02837 Asa2G05466 Asa7G06572 Asa2G06862
